Organism: Rohdeia mirabilis. Proteins placed by automatic annotation (unreviewed entries).

Other members. Genes: folK (Pla163_17570, A0A518CZI7)

Pathway: tetrahydrofolate biosynthesis (cofactor biosynthesis) in Rohdeia mirabilis.
